Organism: Rhodospira trueperi. Proteins placed by automatic annotation (unreviewed entries).

Member: gamma-glutamyltransferase (EC 2.3.2.2); glutathione gamma-glutamate hydrolase (EC 3.4.19.13). Genes: SAMN05421720_110113 (A0A1G7F4J6)
  an N-terminal (5-L-glutamyl)-[peptide] + an alpha-amino acid = 5-L-glutamyl amino acid + an N-terminal L-alpha-aminoacyl-[peptide] [RHEA:23904]
  glutathione + H2O = L-cysteinylglycine + L-glutamate [RHEA:28807]
  an S-substituted glutathione + H2O = an S-substituted L-cysteinylglycine + L-glutamate [RHEA:59468]

Pathway: glutathione metabolism (sulfur metabolism) in Rhodospira trueperi.
